# ABC transporters - Nitratidesulfovibrio vulgaris Miyazaki F
KEGG pathway dvm02010
Organism: Nitratidesulfovibrio vulgaris Miyazaki F (Prokaryotes > Bacteria > Thermodesulfobacteriota > Nitratidesulfovibrio)
Projected from a reference pathway through KEGG orthologs, so not all of it need apply to this organism.
Class: Environmental Information Processing > Membrane transport

[Interactions and regulation (reference wiring, genes placed by orthology)]
  Key: -> activation, -| inhibition, => induced expression, =| repressed expression, --- binding, -+- dissociation, ..> indirect effect, -/- lost interaction, ... state change.
  Orthophosphate is linked to the complex of DvMF_0881 [pstB]/DvMF_2485 [pstB] + DvMF_2567 [pstA]/DvMF_2486 [pstA] + DvMF_2566 [pstC]/DvMF_2487 [pstC] + DvMF_2565 [pstS]/DvMF_2488 [pstS] (relation type not given)
  Tungstate is linked to the complex of DvMF_2782 [tupC] + DvMF_2781 [tupB] + DvMF_2780 [tupA]/DvMF_2763 [tupA] (relation type not given)
  L-Glutamine is linked to the complex of DvMF_1920 [glnQ] + DvMF_1919 [glnP] + DvMF_1918 [glnH] (relation type not given)
  Orthophosphoric monoester is linked to the complex of DvMF_0597 [phnC] + DvMF_0595 [phnE]/DvMF_0596 [phnE] + DvMF_0598 [phnD] (relation type not given)
  Lipopolysaccharide is linked to the complex of DvMF_2702 [wzt] + DvMF_2701 [wzm] (relation type not given)
  Spermidine/Putrescine is linked to the complex of DvMF_1960 [potA]/DvMF_2969 [potA] + DvMF_1959 [potB]/DvMF_2970 [potB] + DvMF_1958 [potC]/DvMF_2971 [potC] + DvMF_1957 [potD]/DvMF_2968 [potD] (relation type not given)
  Fe3+ is linked to the complex of DvMF_1589 [afuC]/DvMF_1587 [afuC] + DvMF_1588 [afuB] + DvMF_1586 [afuA] (relation type not given)
  Molybdate is linked to the complex of DvMF_0941 [modF] + DvMF_2477 [modC] + DvMF_2478 [modB] + DvMF_3052 [modA]/DvMF_2474 [modA] (relation type not given)
  Lipoprotein is linked to the complex of DvMF_2995 [lolD] + DvMF_2994 [lolC_E_F] (relation type not given)
  Lipopolysaccharide is linked to the complex of DvMF_0428 [lptB] + DvMF_0375 [lptG] + DvMF_0376 [lptF] (relation type not given)
  Heme is linked to the complex of DvMF_3131 [ccmA] + DvMF_3130 [ccmB] + DvMF_3129 [ccmC] (relation type not given)
  Betaine/Choline/L-Proline is linked to the complex of DvMF_1045 [proV] + DvMF_1044 [proW] + DvMF_1043 [proX] (relation type not given)
  L-Valine/L-Leucine/L-Isoleucine is linked to the complex of DvMF_1162 [livF] group (DvMF_1162 [livF], DvMF_1584 [livF], DvMF_2611 [livF], DvMF_2754 [livF], DvMF_1480 [livF]) + DvMF_1481 [livG] group (DvMF_1481 [livG], DvMF_2753 [livG], DvMF_2610 [livG], DvMF_1163 [livG], DvMF_1583 [livG]) + DvMF_1164 [livM] group (DvMF_1164 [livM], DvMF_1582 [livM], DvMF_1482 [livM], DvMF_2609 [livM], DvMF_2752 [livM]) + DvMF_1483 [livH] group (DvMF_1483 [livH], DvMF_2751 [livH], DvMF_2608 [livH], DvMF_1165 [livH], DvMF_1581 [livH]) + DvMF_1478 [livK] group (DvMF_1478 [livK], DvMF_2750 [livK], DvMF_2773 [livK], DvMF_2607 [livK], DvMF_1166 [livK], DvMF_1580 [livK], DvMF_0210 [livK], DvMF_1221 [livK]) (relation type not given)
  Nickel(2+) is linked to the complex of DvMF_2398 [nikE] + DvMF_2399 [nikD] + DvMF_2400 [nikC] + DvMF_2401 [nikB] + DvMF_2402 [nikA] (relation type not given)
  Phospholipid is linked to the complex of DvMF_0039 [mlaF]/DvMF_0853 [mlaF]/DvMF_1504 [mlaF] + DvMF_0038 [mlaE]/DvMF_0852 [mlaE]/DvMF_1505 [mlaE] + DvMF_0855 [mlaC] + DvMF_0854 [mlaD]/DvMF_1503 [mlaD]/DvMF_0040 [mlaD] (relation type not given)
  Adenosine/Inosine/Uridine is linked to the complex of DvMF_3026 [bmpA] + DvMF_3028 [nupC] + DvMF_3029 [nupA] + DvMF_3027 [nupB] (relation type not given)
  Zinc cation is linked to the complex of DvMF_0118 [znuC] + DvMF_0117 [znuB] + DvMF_0119 [znuA] (relation type not given)
  Cobalt ion is linked to the complex of DvMF_3138 [cbiQ] + DvMF_3139 [cbiM] + DvMF_3137 [cbiO] (relation type not given)
  Nickel is linked to the complex of DvMF_3138 [cbiQ] + DvMF_3139 [cbiM] + DvMF_3137 [cbiO] + DvMF_2859 [cbiK] (relation type not given)
  Biotin is linked to the complex of DvMF_1436 [bioN] + DvMF_1317 [bioM] + DvMF_1318 [bioY] (relation type not given)
  Biotin is linked to DvMF_1318 [bioY] (relation type not given)
  sn-Glycerol 3-phosphate is linked to the complex of DvMF_0655 [ugpC] + DvMF_0658 [ugpE] + DvMF_0657 [ugpA] + DvMF_0656 [ugpB] (relation type not given)

[Genes]
  DvMF_2780: ABC transporter, periplasmic substrate-binding protein [K05772]
  DvMF_2763: ABC-type tungstate transport system, permease component [K05772]
  DvMF_2781: binding-protein-dependent transport systems inner membrane component [K05773]
  DvMF_2782: ABC transporter related [K06857; EC 7.3.2.6]
  DvMF_3052: putative molybdenum ABC transporter, solute-binding protein [K02020]
  DvMF_2474: molybdenum ABC transporter, periplasmic molybdate-binding protein [K02020]
  DvMF_2478: molybdate ABC transporter, inner membrane subunit [K02018]
  DvMF_2477: ABC transporter related [K02017; EC 7.3.2.5]
  DvMF_0941: ABC transporter related [K05776]
  DvMF_1586: extracellular solute-binding protein family 1 [K02012]
  DvMF_1588: binding-protein-dependent transport systems inner membrane component [K02011]
  DvMF_1589: ABC transporter related [K02010; EC 7.2.2.7]
  DvMF_1587: ABC transporter related [K02010; EC 7.2.2.7]
  DvMF_1957: extracellular solute-binding protein family 1 [K11069]
  DvMF_2968: extracellular solute-binding protein family 1 [K11069]
  DvMF_1958: Ornithine carbamoyltransferase [K11070]
  DvMF_2971: binding-protein-dependent transport systems inner membrane component [K11070]
  DvMF_1959: binding-protein-dependent transport systems inner membrane component [K11071]
  DvMF_2970: binding-protein-dependent transport systems inner membrane component [K11071]
  DvMF_1960: spermidine/putrescine ABC transporter ATPase subunit [K11072; EC 7.6.2.11]
  DvMF_2969: ABC transporter related [K11072; EC 7.6.2.11]
  DvMF_1043: Substrate-binding region of ABC-type glycine betaine transport system [K02002]
  DvMF_1044: binding-protein-dependent transport systems inner membrane component [K02001]
  DvMF_1045: glycine betaine/L-proline ABC transporter, ATPase subunit [K02000; EC 7.6.2.9]
  DvMF_0855: toluene tolerance family protein [K07323]
  DvMF_0854: Mammalian cell entry related domain protein [K02067]
  DvMF_1503: Mammalian cell entry related domain protein [K02067]
  DvMF_0040: Mammalian cell entry related domain protein [K02067]
  DvMF_0038: protein of unknown function DUF140 [K02066]
  DvMF_0852: protein of unknown function DUF140 [K02066]
  DvMF_1505: protein of unknown function DUF140 [K02066]
  DvMF_0039: ABC transporter related [K02065]
  DvMF_0853: ABC transporter related [K02065]
  DvMF_1504: ABC transporter related [K02065]
  DvMF_3026: basic membrane lipoprotein [K07335]
  DvMF_3027: inner-membrane translocator [K23535]
  DvMF_3028: inner-membrane translocator [K23536]
  DvMF_3029: ABC transporter related [K23537]
  DvMF_0656: extracellular solute-binding protein family 1 [K05813]
  DvMF_0657: binding-protein-dependent transport systems inner membrane component [K05814]
  DvMF_0658: binding-protein-dependent transport systems inner membrane component [K05815]
  DvMF_0655: ABC transporter related [K05816; EC 7.6.2.10]
  DvMF_2565: periplasmic phosphate binding protein [K02040]
  DvMF_2488: phosphate binding protein [K02040]
  DvMF_2566: phosphate ABC transporter, inner membrane subunit PstC [K02037]
  DvMF_2487: binding-protein-dependent transport systems inner membrane component [K02037]
  DvMF_2567: phosphate ABC transporter, inner membrane subunit PstA [K02038]
  DvMF_2486: binding-protein-dependent transport systems inner membrane component [K02038]
  DvMF_0881: phosphate ABC transporter, ATPase subunit [K02036; EC 7.3.2.1]
  DvMF_2485: ABC transporter related [K02036; EC 7.3.2.1]
  DvMF_0598: phosphonate ABC transporter, periplasmic phosphonate-binding protein [K02044]
  DvMF_0595: phosphonate ABC transporter, inner membrane subunit [K02042]
  DvMF_0596: phosphonate ABC transporter, inner membrane subunit [K02042]
  DvMF_0597: phosphonate ABC transporter, ATPase subunit [K02041; EC 7.3.2.2]
  DvMF_1918: extracellular solute-binding protein family 3 [K10036]
  DvMF_1919: polar amino acid ABC transporter, inner membrane subunit [K10037]
  DvMF_1920: ABC transporter related [K10038; EC 7.4.2.1]
  DvMF_1478: Extracellular ligand-binding receptor [K01999]
  DvMF_2750: Extracellular ligand-binding receptor [K01999]
  DvMF_2773: Extracellular ligand-binding receptor [K01999]
  DvMF_2607: Extracellular ligand-binding receptor [K01999]
  DvMF_1166: Extracellular ligand-binding receptor [K01999]
  DvMF_1580: Extracellular ligand-binding receptor [K01999]
  DvMF_0210: Extracellular ligand-binding receptor [K01999]
  DvMF_1221: Extracellular ligand-binding receptor [K01999]
  DvMF_1483: inner-membrane translocator [K01997]
  DvMF_2751: inner-membrane translocator [K01997]
  DvMF_2608: inner-membrane translocator [K01997]
  DvMF_1165: inner-membrane translocator [K01997]
  DvMF_1581: inner-membrane translocator [K01997]
  DvMF_1164: inner-membrane translocator [K01998]
  DvMF_1582: inner-membrane translocator [K01998]
  DvMF_1482: inner-membrane translocator [K01998]
  DvMF_2609: inner-membrane translocator [K01998]
  DvMF_2752: inner-membrane translocator [K01998]
  DvMF_1481: ABC transporter related [K01995]
  DvMF_2753: ABC transporter related [K01995]
  DvMF_2610: ABC transporter related [K01995]
  DvMF_1163: ABC transporter related [K01995]
  DvMF_1583: ABC transporter related [K01995]
  DvMF_1162: ABC transporter related [K01996]
  DvMF_1584: ABC transporter related [K01996]
  DvMF_2611: ABC transporter related [K01996]
  DvMF_2754: ABC transporter related [K01996]
  DvMF_1480: ABC transporter related [K01996]
  DvMF_2402: nickel ABC transporter, periplasmic nickel-binding protein [K15584]
  DvMF_2401: binding-protein-dependent transport systems inner membrane component [K15585]
  DvMF_2400: binding-protein-dependent transport systems inner membrane component [K15586]
  DvMF_2399: ABC transporter related [K15587; EC 7.2.2.11]
  DvMF_2398: ABC transporter related [K10824; EC 7.2.2.11]
  DvMF_0119: periplasmic solute binding protein [K09815]
  DvMF_0117: ABC-3 protein [K09816]
  DvMF_0118: ABC transporter related [K09817; EC 7.2.2.20]
  DvMF_3139: cobalamin (vitamin B12) biosynthesis CbiM protein [K02007]
  DvMF_3138: cobalt ABC transporter, inner membrane subunit CbiQ [K02008]
  DvMF_3137: ABC transporter related [K02006]
  DvMF_2859: conserved hypothetical protein [K10094]
  DvMF_0895: hypothetical protein [K16915]
  DvMF_1318: BioY protein [K03523]
  DvMF_1436: conserved hypothetical protein [K16783]
  DvMF_1317: ABC transporter related [K16784; EC 7.6.2.-]
  DvMF_2701: ABC-2 type transporter [K09690]
  DvMF_2702: ABC transporter related [K09691; EC 7.5.2.14]
  DvMF_2994: lipoprotein releasing system, transmembrane protein, LolC/E family [K09808]
  DvMF_2995: ABC transporter related [K09810; EC 7.6.2.-]
  DvMF_3129: cytochrome c assembly protein [K02195]
  DvMF_3130: cytochrome c-type biogenesis protein CcmB [K02194]
  DvMF_3131: ABC transporter related [K02193; EC 7.6.2.5]
  DvMF_0376: permease YjgP/YjgQ family protein [K07091]
  DvMF_0375: permease YjgP/YjgQ family protein [K11720]
  DvMF_0428: ABC transporter related [K06861; EC 7.5.2.5]
  DvMF_2033: protein of unknown function DUF214 [K09811]
  DvMF_2032: cell division ATP-binding protein FtsE [K09812]
  DvMF_0367: ABC transporter related [K11085; EC 7.5.2.6]
  DvMF_1160: cyclic nucleotide-binding protein [K12541]
